Organism: Oryza longistaminata
Source: PlantRegMap
Method: promoter scan with the factor's binding motif, no further support

Genes with the motif in their promoter (349):
KN542285.1_FG001, KN541095.1_FG002, KN548991.1_FG001, KN539036.1_FG008, KN539574.1_FG007, KN540180.1_FG001, AMDW01034699.1_FG001, KN538718.1_FG007, KN538852.1_FG012, KN538890.1_FG008, KN539442.1_FG007, KN539028.1_FG003, KN538972.1_FG009, KN540756.1_FG001, KN539274.1_FG021, KN538727.1_FG073, KN542056.1_FG001, KN539058.1_FG012, AMDW01040807.1_FG001, KN541616.1_FG001, KN539259.1_FG006, AMDW01037181.1_FG001, KN540563.1_FG001, KN539143.1_FG005, KN539831.1_FG001,
KN538849.1_FG040, KN538916.1_FG001, KN538788.1_FG029, KN541357.1_FG001, KN539073.1_FG006, KN540178.1_FG003, KN541443.1_FG003, KN540270.1_FG002, KN538972.1_FG013, KN539928.1_FG007, KN538884.1_FG001, KN539086.1_FG004, KN539746.1_FG003, AMDW01037994.1_FG001, KN538682.1_FG135, KN538682.1_FG258, KN540676.1_FG005, KN539381.1_FG002, KN538700.1_FG044, KN543062.1_FG001, AMDW01038546.1_FG001, KN541875.1_FG001, AMDW01037956.1_FG001, KN541756.1_FG001, KN541372.1_FG004,
KN542267.1_FG001, KN539614.1_FG005, AMDW01039296.1_FG001, KN538876.1_FG006, KN540648.1_FG001, KN539221.1_FG013, KN540054.1_FG001, KN539917.1_FG001, KN538724.1_FG059, KN543173.1_FG002, KN538761.1_FG045, KN539274.1_FG016, KN538958.1_FG009, KN538704.1_FG007, KN540540.1_FG006, KN538684.1_FG002, KN541760.1_FG001, KN539600.1_FG007, KN540008.1_FG005, KN538954.1_FG006, KN540134.1_FG002, KN541034.1_FG003, KN540110.1_FG001, KN539872.1_FG001, KN540228.1_FG004,
KN540001.1_FG004, KN539851.1_FG006, KN539123.1_FG016, KN539692.1_FG009, KN538707.1_FG007, KN538915.1_FG021, KN538829.1_FG030, KN539796.1_FG009, KN539665.1_FG001, KN539022.1_FG011, KN538825.1_FG024, KN542063.1_FG001, KN538699.1_FG048, KN540088.1_FG005, KN542182.1_FG002, KN538764.1_FG036, KN539628.1_FG008, KN538757.1_FG002, KN548934.1_FG001, KN539618.1_FG004, KN538717.1_FG002, KN540627.1_FG004, KN539217.1_FG004, KN543321.1_FG002, KN541524.1_FG007,
KN538693.1_FG062, KN538715.1_FG013, KN539612.1_FG002, KN540045.1_FG007, KN541724.1_FG002, KN541695.1_FG001, KN540241.1_FG004, KN542484.1_FG001, KN539522.1_FG002, KN539757.1_FG004, KN538698.1_FG008, KN538708.1_FG098, KN538905.1_FG009, KN540432.1_FG004, KN541319.1_FG001, KN540364.1_FG002, AMDW01036475.1_FG001, KN540455.1_FG006, KN539076.1_FG005, KN538885.1_FG001, KN539012.1_FG001, KN541443.1_FG001, KN538950.1_FG007, KN538865.1_FG022, AMDW01040681.1_FG001,
KN539089.1_FG012, KN538897.1_FG018, KN539418.1_FG005, KN540964.1_FG001, KN539345.1_FG002, KN538722.1_FG045, KN540062.1_FG005, KN540566.1_FG003, KN541686.1_FG003, KN540035.1_FG008, KN539799.1_FG009, KN540282.1_FG006, KN538724.1_FG051, KN541270.1_FG001, KN543413.1_FG003, KN538740.1_FG063, KN540380.1_FG002, KN538747.1_FG002, KN542268.1_FG002, KN538758.1_FG054, KN538830.1_FG003, KN538840.1_FG030, KN538730.1_FG010, KN540512.1_FG001, KN541940.1_FG001,
KN538793.1_FG015, KN538819.1_FG043, AMDW01036686.1_FG001, KN538698.1_FG003, KN538905.1_FG006, KN538709.1_FG057, KN539400.1_FG017, KN539274.1_FG014, KN538811.1_FG005, KN539983.1_FG001, KN541231.1_FG004, KN538826.1_FG053, KN539082.1_FG002, KN545136.1_FG001, KN543553.1_FG001, KN538738.1_FG028, KN538800.1_FG049, KN539027.1_FG015, KN539192.1_FG006, KN539996.1_FG007, KN538717.1_FG092, KN538682.1_FG069, KN539898.1_FG004, KN540385.1_FG004, KN540768.1_FG003,
KN539410.1_FG012, KN542173.1_FG002, KN541742.1_FG001, AMDW01024477.1_FG001, KN538684.1_FG016, KN539666.1_FG006, KN539217.1_FG010, KN541294.1_FG003, KN539659.1_FG005, KN539800.1_FG008, KN539274.1_FG020, KN538760.1_FG009, KN538831.1_FG056, KN538973.1_FG006, AMDW01067058.1_FG001, KN539074.1_FG001, AMDW01040417.1_FG001, KN539202.1_FG001, KN539082.1_FG015, KN539563.1_FG006, KN538794.1_FG011, KN539043.1_FG007, KN539822.1_FG005, AMDW01038783.1_FG001, KN541255.1_FG001,
KN540441.1_FG001, KN538686.1_FG014, KN541157.1_FG001, KN538697.1_FG049, KN541137.1_FG001, KN539145.1_FG006, KN539642.1_FG001, KN540388.1_FG004, KN538714.1_FG072, KN542023.1_FG001, KN539063.1_FG009, KN539420.1_FG008, AMDW01038209.1_FG001, KN540168.1_FG001, KN539302.1_FG008, KN539394.1_FG001, KN539633.1_FG005, KN541388.1_FG003, KN539337.1_FG004, KN539759.1_FG009, KN539312.1_FG008, KN538709.1_FG015, KN541533.1_FG001, KN539620.1_FG003, KN540168.1_FG006,
KN540130.1_FG005, KN538704.1_FG010, KN540210.1_FG004, AMDW01034406.1_FG001, AMDW01038868.1_FG001, KN538890.1_FG010, KN538890.1_FG009, KN538681.1_FG144, KN541883.1_FG003, AMDW01075078.1_FG001, KN541565.1_FG001, AMDW01065176.1_FG001, KN541251.1_FG004, KN539070.1_FG015, KN540764.1_FG003, KN539070.1_FG007, KN539963.1_FG006, KN539492.1_FG003, AMDW01040353.1_FG001, KN541204.1_FG002, KN538726.1_FG017, KN540013.1_FG003, KN538689.1_FG113, KN538975.1_FG011, KN544253.1_FG001,
KN540279.1_FG005, KN542887.1_FG001, KN539308.1_FG002, KN540584.1_FG003, KN539961.1_FG001, KN539404.1_FG004, KN543432.1_FG001, KN539424.1_FG014, KN538903.1_FG003, KN539927.1_FG005, KN539743.1_FG009, KN539215.1_FG007, KN539168.1_FG010, KN539212.1_FG001, KN539760.1_FG005, KN539274.1_FG015, KN542857.1_FG001, KN538923.1_FG001, KN539966.1_FG005, KN538874.1_FG017, KN543756.1_FG001, KN539693.1_FG007, KN539233.1_FG003, KN542741.1_FG001, AMDW01053806.1_FG001,
KN539754.1_FG006, KN538684.1_FG206, KN542815.1_FG002, KN539340.1_FG012, KN540880.1_FG001, KN538771.1_FG009, KN538946.1_FG006, KN538790.1_FG053, KN541001.1_FG001, KN538959.1_FG018, KN539198.1_FG007, KN540063.1_FG007, KN539517.1_FG008, KN541244.1_FG001, KN540513.1_FG002, KN538867.1_FG029, KN538806.1_FG012, KN542101.1_FG003, KN539022.1_FG008, KN539407.1_FG003, KN542139.1_FG002, KN540641.1_FG002, KN541845.1_FG001, KN539296.1_FG001, KN539047.1_FG002,
KN538718.1_FG067, KN538840.1_FG008, KN540216.1_FG005, KN539292.1_FG001, AMDW01040028.1_FG001, KN538804.1_FG019, KN539643.1_FG001, KN539008.1_FG005, KN539102.1_FG008, KN539163.1_FG002, KN540752.1_FG003, KN539905.1_FG005, KN540694.1_FG006, AMDW01039601.1_FG001, KN539034.1_FG020, KN539992.1_FG006, KN538945.1_FG002, KN538765.1_FG003, KN539602.1_FG006, KN542976.1_FG001, KN539869.1_FG004, KN538815.1_FG045, KN538859.1_FG012, KN540425.1_FG004, KN538807.1_FG005,
KN541528.1_FG001, KN539306.1_FG004, KN540651.1_FG004, KN539271.1_FG004, KN539181.1_FG009, KN539166.1_FG001, KN538873.1_FG015, KN540062.1_FG003, KN540554.1_FG004, KN544640.1_FG001, KN538819.1_FG035, KN539385.1_FG008, KN542311.1_FG001, KN539731.1_FG005, KN539134.1_FG010, KN540097.1_FG003, KN539004.1_FG005, KN538954.1_FG003, KN538752.1_FG013, KN539445.1_FG005, KN539587.1_FG005, KN539222.1_FG003, KN542301.1_FG001, KN538687.1_FG021

Regulon: KN538686.1_FG084 targets
